Organism: Streptomyces harbinensis. Proteins placed by automatic annotation (unreviewed entries).

Member: valine dehydrogenase (NAD(+)) (EC 1.4.1.23). Genes: SAMN05444716_10434 (A0A1I6SMZ7)
  L-valine + NAD(+) + H2O = 3-methyl-2-oxobutanoate + NH4(+) + NADH + H(+) [RHEA:30763]

Pathway: L-valine degradation (amino-acid degradation) in Streptomyces harbinensis.
